DUMP biosynthesis in Rhipicephalus pulchellus

Class: Pyrimidine metabolism. Proteins placed by automatic annotation (unreviewed entries).

Sub-pathway: dUMP from dCTP (dUTP route)
Step 2 of 2: dUTP diphosphatase (EC 3.6.1.23). Genes: L7LX49, L7LX56
  dUTP + H2O = dUMP + diphosphate + H(+) [RHEA:10248]
